Organism: Anthoceros agrestis
Source: MapMan bin assignment (PLAZA 5.0)

Voltage-gated anion channel (2):
AagrBONN_evm.TU.Sc2ySwM_228.1390 AagrBONN_evm.TU.Sc2ySwM_228.3716

Outer membrane porin (3):
AagrBONN_evm.TU.Sc2ySwM_362.1823, AagrBONN_evm.TU.Sc2ySwM_344.4857, AagrBONN_evm.TU.Sc2ySwM_362.1825

Outer membrane porin (1):
AagrBONN_evm.TU.Sc2ySwM_117.3401

Outer membrane porin (1):
AagrBONN_evm.TU.Sc2ySwM_344.1605

Outer membrane porin (1):
AagrBONN_evm.TU.Sc2ySwM_362.2829

Outer membrane porin (1):
AagrBONN_evm.TU.Sc2ySwM_228.3158

MapMan bin: Solute transport > porins
Identifier: 24.4
Parent bin: Solute transport
Child terms with annotated genes: Solute transport > porins > voltage-gated anion channel (VDAC) (2); Solute transport > porins > outer membrane porin (OEP21) (3); Solute transport > porins > outer membrane porin (OEP23) (1); Solute transport > porins > outer membrane porin (OEP24) (1); Solute transport > porins > outer membrane porin (OEP37) (1); Solute transport > porins > outer membrane porin (OEP40) (1)
